Acetoin degradation in Cellulomonas denverensis

Class: Ketone degradation. Proteins placed by automatic annotation (unreviewed entries).

Other members. Genes: HGA03_03080 (A0A7X6KTC5)
